Organism: Pistricoccus aurantiacus. Proteins placed by automatic annotation (unreviewed entries).

Sub-pathway: L-methionine from S-methyl-5-thio-alpha-D-ribose 1-phosphate
Step 1 of 6: S-methyl-5-thioribose-1-phosphate isomerase (EC 5.3.1.23). Genes: mtnA (FGL86_13320, A0A5B8STG8)
  5-(methylsulfanyl)-alpha-D-ribose 1-phosphate = 5-(methylsulfanyl)-D-ribulose 1-phosphate [RHEA:19989]
  5-deoxy-alpha-D-ribose 1-phosphate = 5-deoxy-D-ribulose 1-phosphate [RHEA:61296]
Step 2 of 6: methylthioribulose 1-phosphate dehydratase (EC 4.2.1.109). Genes: mtnB (FGL86_08005, A0A5B8SW93)
  5-(methylsulfanyl)-D-ribulose 1-phosphate = 5-methylsulfanyl-2,3-dioxopentyl phosphate + H2O [RHEA:15549]
Step 3 of 6: acireductone synthase (EC 3.1.3.77). Genes: mtnC (FGL86_08015, A0A5B8SPH7)
  5-methylsulfanyl-2,3-dioxopentyl phosphate + H2O = 1,2-dihydroxy-5-(methylsulfanyl)pent-1-en-3-one + phosphate [RHEA:21700]
Step 5 of 6: acireductone dioxygenase (Fe(2+)-requiring) (EC 1.13.11.54); acireductone dioxygenase (Ni(2+)-requiring) (EC 1.13.11.53). Genes: mtnD (FGL86_08010, A0A5B8SRV7)
  1,2-dihydroxy-5-(methylsulfanyl)pent-1-en-3-one + O2 = 4-methylsulfanyl-2-oxobutanoate + formate + 2 H(+) [RHEA:24504]
  1,2-dihydroxy-5-(methylsulfanyl)pent-1-en-3-one + O2 = 3-(methylsulfanyl)propanoate + CO + formate + 2 H(+) [RHEA:14161]

Pathway: L-methionine biosynthesis via salvage pathway (amino-acid biosynthesis) in Pistricoccus aurantiacus.
